Lipoprotein biosynthesis (diacylglyceryl transfer) in Succiniclasticum ruminis

Class: Protein modification. Proteins placed by automatic annotation (unreviewed entries).

Member: phosphatidylglycerol--prolipoprotein diacylglyceryl transferase (EC 2.5.1.145). Genes: lgt (SAMN04487864_104227, A0A1G6KF45)
  L-cysteinyl-[prolipoprotein] + a 1,2-diacyl-sn-glycero-3-phospho-(1'-sn-glycerol) = an S-1,2-diacyl-sn-glyceryl-L-cysteinyl-[prolipoprotein] + sn-glycerol 1-phosphate + H(+) [RHEA:56712]
